A KEGG organism pathway
Organism: Mycolicibacterium crocinum (Prokaryotes > Bacteria > Actinomycetota > Mycolicibacterium)
Projected from a reference pathway through KEGG orthologs, so not all of it need apply to this organism.

Genes:
- secY (MI149_06055): preprotein translocase subunit SecY [K03076]
- secE (MI149_05385): preprotein translocase subunit SecE [K03073]
- secG (MI149_14040): preprotein translocase subunit SecG [K03075]
- secD (MI149_13275): protein translocase subunit SecD [K03072]
- secF (MI149_13280): protein translocase subunit SecF [K03074]
- yajC (MI149_13270): preprotein translocase subunit YajC [K03210]
- yidC (MI149_29205): membrane protein insertase YidC [K03217]
- secA2 (MI149_17140): accessory Sec system translocase SecA2 [K03070; EC 7.4.2.8]
- secA (MI149_08585): preprotein translocase subunit SecA [K03070; EC 7.4.2.8]
- ffh (MI149_11215): signal recognition particle protein [K03106; EC 3.6.5.4]
- ffs (MI149_27415): signal recognition particle sRNA small type [K01983]
- ftsY (MI149_11195): signal recognition particle-docking protein FtsY [K03110]
- MI149_18915: ArsA family ATPase [K01551; EC 7.3.2.7, 7.3.-.-]
- arsA (MI149_29280): arsenical pump-driving ATPase [K01551; EC 7.3.2.7, 7.3.-.-]
- tatA (MI149_14860): Sec-independent protein translocase subunit TatA [K03116]
- tatB (MI149_23065): Sec-independent protein translocase protein TatB [K03117]
- tatC (MI149_14865): twin-arginine translocase subunit TatC [K03118]
- lepB (MI149_11290): signal peptidase I [K03100; EC 3.4.21.89]
- lspA (MI149_14370): signal peptidase II [K03101; EC 3.4.23.36]

The pathway described above: Protein export - Mycolicibacterium crocinum
KEGG pathway mcro03060
Class: Genetic Information Processing > Folding, sorting and degradation

The protein export is the active transport of proteins from the cytoplasm to the exterior of the cell, or to the periplasmic compartment in Gram-negative bacteria. The sec dependent pathway is the general protein export system that transports newly synthesized proteins into or across the cell membrane. The translocation channel is formed from a conserved trimeric membrane protein complex, called the Sec61/SecY complex. The twin-arginine translocation (Tat) pathway is another protein transport system that transports folded proteins in bacteria, archaea, and chloroplasts. Many Tat systems comprise three functionally different membrane proteins, TatA, TatB, and TatC, but TatA and TatE seem to have overlapping functions, with TatA having by far the more important role.
